# LOC107763082 targets (part 1 of 2)

Organism: Nicotiana tabacum
Source: PlantRegMap

Genes with the motif in their promoter (2133):
LOC107791420, LOC107809688, LOC107796889, LOC107832502, LOC107805264, LOC107814154, LOC107766989, LOC107775776, LOC107800716, LOC107799054, LOC107781851, LOC107766096, LOC107791493, LOC107785945, LOC107771721, LOC107765901, LOC107812440, LOC107812058, LOC107802108, LOC107815015, LOC107776557, LOC107788326, LOC107808813, LOC107783209, LOC107769283,
LOC107781054, LOC107792805, LOC107801464, LOC107798473, LOC107808231, LOC107817803, LOC107828753, LOC107786421, LOC107802417, LOC107817794, LOC107765160, LOC107778707, LOC107781105, LOC107805049, LOC107791747, LOC107799002, LOC107777773, LOC107769545, LOC107806324, LOC107782669, LOC107827947, LOC107762677, LOC107827349, LOC107814473, LOC107780469,
LOC107780807, LOC107810062, LOC107760135, LOC107796507, LOC107801306, LOC107818773, LOC107792074, LOC107777058, LOC107817243, LOC107796693, LOC107768210, LOC107817983, LOC107784340, LOC107793273, cox1, LOC107795413, LOC107796225, LOC107775903, LOC107802926, LOC107827485, LOC107818789, LOC107813634, LOC107770438, LOC107789264, LOC107774932,
LOC107784960, LOC107829548, LOC107771967, LOC107771218, LOC107801304, LOC107824066, LOC107825794, LOC107773734, LOC107811845, LOC107791454, LOC107763434, LOC107802585, LOC107828936, LOC107764371, orf120b, LOC107828377, LOC107795951, LOC107769743, LOC107773934, LOC107827644, LOC107824984, LOC107768246, LOC107807612, LOC107789723, LOC107799511,
LOC107764791, LOC107762106, LOC107804380, LOC107780793, LOC107787574, LOC107796533, LOC107795903, LOC107823410, LOC107817952, LOC107804287, LOC107783420, LOC107766189, LOC107783347, LOC107774774, LOC107819903, LOC107800788, LOC107808118, LOC107782502, LOC107779084, LOC107813479, LOC107787537, LOC107798263, LOC107789633, LOC107829908, LOC107806173,
LOC107768058, LOC107770608, LOC107766974, LOC107763568, LOC107797440, LOC107786611, LOC107791448, LOC107764443, LOC107763364, LOC107826637, LOC107775703, LOC107790677, LOC107829483, LOC107783803, LOC107817311, LOC107770509, LOC107776585, LOC107789597, LOC107775909, LOC107779012, LOC107790374, LOC107799392, LOC107769737, LOC107826115, LOC107805570,
LOC107798776, LOC107802786, LOC107760329, LOC107769122, LOC107791688, LOC107819784, LOC107821493, LOC107813127, LOC107774857, LOC107819447, LOC107815831, LOC107832145, LOC107802464, LOC107776983, LOC107780186, LOC107810774, LOC107795513, LOC107802633, LOC107791935, LOC107818855, LOC107803628, LOC107768157, LOC107806135, LOC107790495, LOC107806023,
LOC107785470, LOC107771797, LOC107781118, LOC107819800, LOC107818380, LOC107827302, LOC107797063, LOC107776106, LOC107796553, LOC107798855, orf138c, LOC107784188, LOC107787865, LOC107791774, LOC107766041, LOC107803974, LOC107765840, LOC107773829, LOC107766628, LOC107814755, LOC107822715, LOC107800240, LOC107792888, LOC107813780, LOC107761618,
nad5, LOC107762308, LOC107794320, LOC107770735, LOC107790470, LOC107766602, LOC107797397, LOC107822673, LOC107767224, LOC107793943, LOC107799911, LOC107775946, LOC107762325, LOC107827794, LOC107804072, LOC107802376, LOC107790863, LOC107771535, LOC107796748, LOC107795974, LOC107803387, LOC107805337, LOC107770253, LOC107762824, LOC107765284,
LOC107790122, LOC107827329, LOC107810472, LOC107817503, LOC107767320, LOC107797613, LOC107817686, LOC107831324, LOC107829437, LOC107777951, LOC107819971, LOC107823616, LOC107795988, LOC107814924, LOC107758973, LOC107805259, LOC107811096, LOC107800100, LOC107790530, LOC107761277, LOC107830928, LOC107761609, LOC107770063, LOC107830371, LOC107769833,
LOC107765034, LOC107782340, LOC107825885, LOC107797539, LOC107793540, LOC107826711, LOC107793344, LOC107828294, LOC107795139, LOC107760961, LOC107791145, LOC107784754, LOC107817426, LOC107813930, LOC107800198, LOC107791925, LOC107797517, LOC107793443, LOC107822892, LOC107804110, LOC107811697, LOC107774949, LOC107783930, LOC107828169, LOC107761705,
LOC107761623, LOC107775963, LOC107784836, LOC107806063, LOC107759753, LOC107789599, LOC107761018, LOC107800897, LOC107775414, LOC107816005, LOC107819326, LOC107770882, LOC107797383, LOC107826402, LOC107824973, LOC107820318, LOC107766368, LOC107794732, LOC107796901, LOC107771446, LOC107820010, LOC107803986, LOC107764507, LOC107774062, LOC107777432,
LOC107784699, LOC107810875, LOC107792256, LOC107827927, LOC107800723, LOC107810519, LOC107774165, LOC107818451, LOC107831029, LOC107830358, LOC107815025, LOC107791933, LOC107774624, LOC107809972, LOC107792232, LOC107770679, LOC107802670, LOC107776624, LOC107782813, LOC107781211, LOC107768962, LOC107778488, TRNAR-UCG, LOC107792960, LOC107779505,
LOC107795569, LOC107760719, LOC107811984, LOC107807631, LOC107785672, LOC107803995, LOC107770315, LOC107787172, LOC107822631, LOC107824430, LOC107824698, LOC107809921, LOC107781588, LOC107790918, LOC107774058, LOC107803969, LOC107828578, LOC107774378, LOC107811005, LOC107777768, LOC107788967, LOC107794909, LOC107771051, LOC107801988, LOC107808753,
LOC107771243, LOC107794569, LOC107774638, LOC107773997, LOC107809820, LOC107765707, LOC107802825, LOC107827999, LOC107820976, LOC107802830, LOC107818641, LOC107815523, LOC107774293, LOC107773320, LOC107786096, LOC107783933, LOC107817296, LOC107788906, LOC107788690, LOC107760299, LOC107784991, LOC107822674, LOC107824220, LOC107783409, LOC107801284,
LOC107760753, LOC107824366, LOC107765447, LOC107795000, LOC107783525, LOC107786484, LOC107832761, LOC107791171, LOC107800171, LOC107811778, LOC107809620, LOC107779307, LOC107785172, LOC107781702, LOC107774124, LOC107776043, LOC107783051, LOC107762828, LOC107761304, LOC107807713, LOC107817929, LOC107799314, LOC107830079, LOC107763705, LOC107760266,
LOC107780686, LOC107798696, LOC107792108, TRNAF-GAA, LOC107760281, LOC107821963, LOC107826232, LOC107799380, LOC107771727, LOC107794163, LOC107787208, LOC107763842, LOC107790434, LOC107769804, LOC107760761, LOC107819124, LOC107780257, LOC107820361, LOC107763197, LOC107785338, LOC107821194, LOC107784499, LOC107811234, LOC107807856, LOC107829951,
LOC107829873, LOC107772826, LOC107809709, LOC107826467, LOC107799874, LOC107772462, LOC107783861, LOC107785670, LOC107784358, LOC107806719, LOC107800678, LOC107832256, LOC107803129, LOC107759863, LOC107810588, LOC107772774, LOC107817154, LOC107832129, LOC107809132, LOC107792721, LOC107766241, LOC107763757, LOC107759346, LOC107820548, LOC107813718,
LOC107818604, LOC107779821, LOC107816678, LOC107827413, LOC107785922, LOC107764828, LOC107792388, LOC107779429, LOC107788274, LOC107780574, LOC107776062, TRNAT-CGU, LOC107767310, LOC107787932, LOC107811209, LOC107776098, LOC107770884, LOC107768363, LOC107767555, LOC107758923, LOC107811776, LOC107804961, LOC107782561, LOC107824817, LOC107817133,
TRNAR-UCU, LOC107780202, LOC107760720, LOC107772000, LOC107780194, LOC107780687, LOC107788699, LOC107762505, LOC107796783, LOC107781603, LOC107817558, LOC107824273, LOC107775575, LOC107819729, LOC107764862, LOC107785707, LOC107782310, LOC107830824, LOC107814632, LOC107802281, LOC107765501, LOC107826453, LOC107829943, LOC107771354, LOC107819681,
LOC107809265, LOC107759079, LOC107777408, LOC107782275, LOC107830450, LOC107801654, LOC107825433, LOC107830147, LOC107791971, LOC107812336, LOC107802951, LOC107792886, LOC107791166, LOC107768482, LOC107817939, LOC107766664, LOC107774623, LOC107759105, LOC107759290, LOC107777807, LOC107827206, LOC107813288, LOC107824877, LOC107814815, LOC107831778,
LOC107775435, LOC107762983, LOC107783524, LOC107829081, LOC107760140, LOC107812522, LOC107766427, LOC107799022, LOC107761880, LOC107782126, LOC107822190, LOC107804246, LOC107823117, LOC107823768, LOC107807280, LOC107790736, LOC107826650, LOC107795502, LOC107766970, LOC107809355, LOC107808730, LOC107825176, LOC107770912, LOC107803169, LOC107767208,
LOC107762482, LOC107799114, LOC107826590, LOC107796573, LOC107831885, LOC107830647, LOC107820624, LOC107782039, LOC107820668, LOC107774104, LOC107821385, LOC107793377, LOC107826292, LOC107817718, LOC107766338, LOC107800320, LOC107819747, LOC107823934, LOC107820963, LOC107826845, LOC107799761, LOC107792248, LOC107808117, LOC107809980, LOC107823632,
LOC107766463, LOC107817650, LOC107821374, LOC107801615, LOC107801859, LOC107803563, LOC107787515, LOC107790646, LOC107772976, LOC107827522, LOC107773869, LOC107787571, LOC107770788, LOC107829755, LOC107781617, LOC107800142, LOC107822809, LOC107823140, LOC107806742, LOC107791077, LOC107775063, LOC107774502, LOC107775987, LOC107814774, LOC107762640,
LOC107783758, LOC107803403, LOC107797868, LOC107830972, LOC107801199, LOC107760896, LOC107832423, LOC107762401, LOC107806217, LOC107800377, TRNAV-AAC, LOC107763376, LOC107810955, LOC107770636, LOC107803149, LOC107759056, LOC107804483, LOC107788969, LOC107829748, LOC107828349, LOC107794708, LOC107775646, LOC107787644, LOC107791127, LOC107794331,
LOC107814213, LOC107771090, LOC107800983, LOC107816597, LOC107797667, LOC107771375, LOC107780185, LOC107826627, LOC107764344, LOC107765037, LOC107789426, LOC107809445, LOC107801942, LOC107798234, LOC107792178, LOC107792657, LOC107761183, LOC107809413, LOC107759424, LOC107764907, LOC107764611, LOC107825944, LOC107817016, LOC107787466, LOC107759489,
LOC107801802, LOC107761899, LOC107760597, LOC107769966, LOC107828599, LOC107777028, LOC107771981, LOC107801854, LOC107796269, LOC107795995, LOC107822846, LOC107784345, LOC107802280, LOC107776575, LOC107770252, LOC107774319, LOC107780887, LOC107762374, LOC107807745, LOC107788821, LOC107830277, LOC107794755, LOC107799455, LOC107793882, LOC107802125,
LOC107827320, LOC107790056, LOC107813246, LOC107778118, LOC107775997, LOC107812042, LOC107815461, LOC107765239, LOC107776347, LOC107789969, LOC107797486, LOC107805656, LOC107830051, LOC107794269, LOC107806932, LOC107808669, LOC107826561, LOC107785200, LOC107803077, LOC107805389, LOC107805176, LOC107788899, LOC107788322, LOC107799416, LOC107780085,
LOC107779397, LOC107828119, LOC107763583, LOC107778125, LOC107777722, LOC107792076, LOC107830332, LOC107805014, LOC107786383, LOC107793044, LOC107799676, LOC107784039, LOC107806637, LOC107804292, LOC107759334, LOC107804923, LOC107781822, LOC107822521, LOC107798812, LOC107806732, LOC107789645, LOC107773318, LOC107765343, LOC107829671, LOC107770117,
LOC107765538, LOC107794555, LOC107801255, LOC107806415, LOC107811394, LOC107770195, LOC107778276, LOC107818861, LOC107818292, LOC107831174, LOC107781883, LOC107773334, LOC107809863, LOC107781423, LOC107798135, LOC107817981, LOC107792895, LOC107785719, LOC107768469, LOC107784480, LOC107781247, LOC107824257, LOC107775474, LOC107808610, LOC107774099,
LOC107803685, LOC107765972, LOC107767896, LOC107796204, LOC107828590, LOC107784411, LOC107767379, LOC107813936, LOC107809815, LOC107778670, LOC107793664, LOC107790208, LOC107761372, LOC107814969, LOC107819712, LOC107829677, LOC107794519, LOC107763377, LOC107770366, LOC107807235, LOC107825473, LOC107797182, LOC107819498, LOC107826946, LOC107761046,
LOC107777171, LOC107832368, LOC107823756, LOC107793849, LOC107783955, LOC107767298, LOC107779145, LOC107803800, LOC107800398, LOC107778041, LOC107816014, LOC107765005, LOC107793968, LOC107773414, LOC107801903, LOC107796003, LOC107782290, LOC107778045, LOC107818610, LOC107787653, LOC107784253, LOC107819697, LOC107817850, LOC107804144, LOC107787712,
LOC107823338, LOC107774188, LOC107819302, LOC107823204, LOC107790468, LOC107830175, LOC107785366, LOC107804543, LOC107830821, LOC107794837, LOC107806363, LOC107810847, LOC107798484, LOC107802588, LOC107823755, LOC107778815, LOC107784213, LOC107768404, LOC107771702, LOC107831657, LOC107802001, LOC107806749, LOC107818015, LOC107824904, LOC107793733,
LOC107807134, LOC107805900, LOC107821206, LOC107801372, LOC107778157, LOC107806459, LOC107777687, LOC107801695, LOC107802015, LOC107775636, LOC107782357, LOC107808036, LOC107803068, LOC107782201, LOC107766758, LOC107806761, LOC107776143, LOC107773184, LOC107795964, LOC107800531, LOC107814203, LOC107814643, LOC107791003, LOC107797072, LOC107815404,
LOC107776152, LOC107801463, LOC107827394, LOC107825067, LOC107781055, LOC107799288, LOC107760851, LOC107811858, LOC107793935, LOC107802823, LOC107817309, LOC107760424, LOC107781109, LOC107766264, LOC107786858, LOC107821841, LOC107804962, LOC107810567, LOC107779719, LOC107787308, LOC107830421, LOC107777547, LOC107819405, LOC107825017, LOC107830340,
LOC107786205, LOC107794739, LOC107763195, LOC107776379, LOC107761417, LOC107803720, LOC107827733, LOC107794571, LOC107804126, LOC107811465, LOC107777924, LOC107806219, LOC107792682, LOC107798158, LOC107777797, LOC107819537, LOC107803815, LOC107815222, LOC107761293, LOC107796903, LOC107762420, LOC107809078, LOC107786311, LOC107784737, LOC107802506,
LOC107810489, LOC107771193, LOC107809711, LOC107823921, LOC107821509, LOC107795300, LOC107779118, LOC107791138, LOC107804251, LOC107825373, LOC107830444, LOC107806100, LOC107791551, LOC107827750, LOC107763856, LOC107829813, LOC107776327, LOC107815037, LOC107806151, LOC107795830, LOC107806969, LOC107805346, LOC107791823, LOC107788390, LOC107824095,
LOC107795141, LOC107775037, LOC107803972, LOC107832064, LOC107827103, LOC107831388, LOC107789175, LOC107759345, LOC107825065, LOC107794280, LOC107802031, LOC107799998, LOC107781984, LOC107787752, LOC107774311, LOC107764201, LOC107781597, LOC107774227, LOC107785171, LOC107769200, LOC107778368, LOC107829846, LOC107822369, LOC107819976, LOC107815075,
LOC107798631, LOC107824299, LOC107832790, LOC107780095, LOC107774816, LOC107823507, LOC107816733, LOC107828398, LOC107764159, LOC107799967, LOC107778150, LOC107795462, LOC107794410, LOC107787480, LOC107777194, LOC107811451, LOC107793176, LOC107783615, LOC107812012, LOC107777421, LOC107759912, LOC107805890, LOC107764259, LOC107786282, LOC107780074,
LOC107766939, LOC107828864, LOC107773888, LOC107818638, LOC107825234, LOC107774357, LOC107825463, LOC107814732, LOC107779256, LOC107763517, LOC107786243, LOC107792933, LOC107788202, LOC107786676, LOC107795902, LOC107815836, LOC107759258, LOC107782810, LOC107775108, LOC107804332, LOC107820417, LOC107818243, LOC107800536, LOC107759384, LOC107810077,
LOC107796933, LOC107832162, LOC107820681, LOC107768506, LOC107773739, LOC107776875, LOC107818548, LOC107760124, LOC107763226, LOC107812842, LOC107814971, LOC107818980, LOC107763319, LOC107763420, LOC107783616, LOC107813226, LOC107762010, LOC107830633, LOC107773967, LOC107761109, LOC107793224, LOC107826038, LOC107762277, LOC107791991, LOC107817003,
LOC107797693, LOC107764898, LOC107771615, LOC107808526, LOC107809839, LOC107798021, LOC107787733, LOC107792013, LOC107823208, LOC107766134, LOC107827435, LOC107766020, LOC107825070, LOC107768691, LOC107793672, LOC107808283, LOC107765509, LOC107798630, LOC107789166, LOC107797522, LOC107788737, LOC107781598, TRNAP-CGG, LOC107772685, LOC107789962,
LOC107804884, LOC107807367, LOC107802510, LOC107775543, LOC107822852, LOC107784236, LOC107831274, LOC107796875, LOC107785428, LOC107824864, LOC107775243, LOC107792922, LOC107805970, LOC107778238, LOC107825830, LOC107827154, LOC107804501, LOC107819073, LOC107791368, LOC107784755, LOC107784637, LOC107791108, LOC107789747, LOC107768163, LOC107779066
